Organism: Glycine max
Source: MapMan bin assignment (PLAZA 5.0)

Indole-3-acetic acid-amido synthetase (9):
- GH3 (auxin-responsive protein GH3)
- LOC100776488 (probable indole-3-acetic acid-amido synthetase GH3.1)
- LOC100779307 (indole-3-acetic acid-amido synthetase GH3.3)
- LOC100783196 (indole-3-acetic acid-amido synthetase GH3.6)
- LOC100790923 (probable indole-3-acetic acid-amido synthetase GH3.1)
- LOC100803737 (probable indole-3-acetic acid-amido synthetase GH3.1)
- LOC100818961 (indole-3-acetic acid-amido synthetase GH3.6)
- LOC100819603 (indole-3-acetic acid-amido synthetase GH3.2)
- LOC100819676 (indole-3-acetic acid-amido synthetase GH3.6)

Indole-3-acetic acid carboxyl methyltransferase (3):
- LOC100527813 (methylesterase 17)
- LOC100527539 (putative methylesterase)
- LOC100819876 (methylesterase 17)

SAM dependent carboxyl methyltransferase (3):
- LOC100807953 (indole-3-acetate O-methyltransferase 1)
- LOC100801476 (indole-3-acetate O-methyltransferase 1)
- LOC100805902 (indole-3-acetate O-methyltransferase 1)

Indole-3-acetic acid dioxygenase (6):
Glyma.01G155500, LOC100783059, LOC100783522, LOC100790426, LOC100792133, LOC106795447

MapMan bin: Phytohormone action > auxin > conjugation and degradation
Identifier: 11.2.3
Parent bin: Phytohormone action > auxin
Child terms with annotated genes: Phytohormone action > auxin > conjugation and degradation > indole-3-acetic acid-amido synthetase (9); Phytohormone action > auxin > conjugation and degradation > indole-3-acetic acid carboxyl methyltransferase (MES17) (3); Phytohormone action > auxin > conjugation and degradation > SAM dependent carboxyl methyltransferase (IAMT1) (3); Phytohormone action > auxin > conjugation and degradation > indole-3-acetic acid dioxygenase (6)
